# Phytohormone action > brassinosteroid > perception and signal transduction

Organism: Spirodela polyrhiza
Source: MapMan bin assignment (PLAZA 5.0)

Phytohormone action > brassinosteroid > perception and signal transduction > receptor complex (9):
Spipo1G0032100, Spipo14G0003200, Spipo5G0062900, Spipo11G0038900, Spipo23G0009100, Spipo21G0015200, Spipo0G0139200, Spipo12G0024900, Spipo15G0004800

Phytohormone action > brassinosteroid > perception and signal transduction > protein phosphatase (BSU/BSL) (3):
Spipo24G0032300, Spipo6G0007500, Spipo3G0087900

Phytohormone action > brassinosteroid > perception and signal transduction > protein kinase (BIN2) (2):
Spipo18G0019800 Spipo14G0030500

Phytohormone action > brassinosteroid > perception and signal transduction > transcription factor (BES/BZR) (5):
Spipo3G0103500, Spipo27G0017700, Spipo2G0100600, Spipo18G0018800, Spipo8G0052300

Phytohormone action > brassinosteroid > perception and signal transduction > scaffold protein (TTL) (2):
Spipo26G0017800 Spipo14G0023200

Identifier: 11.3.2
Parent bin: Phytohormone action > brassinosteroid
Child terms with annotated genes: Phytohormone action > brassinosteroid > perception and signal transduction > receptor complex (9); Phytohormone action > brassinosteroid > perception and signal transduction > protein phosphatase (BSU/BSL) (3); Phytohormone action > brassinosteroid > perception and signal transduction > protein kinase (BIN2) (2); Phytohormone action > brassinosteroid > perception and signal transduction > transcription factor (BES/BZR) (5); Phytohormone action > brassinosteroid > perception and signal transduction > scaffold protein (TTL) (2)
